# alpha-Linolenic acid metabolism - Tepidiforma flava
KEGG pathway tfla00592
Organism: Tepidiforma flava (Prokaryotes > Bacteria > Chloroflexota > Tepidiforma)
The steps and any description are KEGG's general ones. This genome's genes are matched to them by orthology.
Class: Metabolism > Lipid metabolism

[Reactions]
3-Oxo-OPC8-CoA => OPC6-CoA. OPC6-CoA + Acetyl-CoA <=> CoA + 3-Oxo-OPC8-CoA (R07891, EC 2.3.1.16). Catalysed by acetyl-CoA acyltransferase: O0235_09680, O0235_11030.
3-Oxo-OPC6-CoA => OPC4-CoA. OPC4-CoA + Acetyl-CoA <=> CoA + 3-Oxo-OPC6-CoA (R07895, EC 2.3.1.16). Catalysed by acetyl-CoA acyltransferase: O0235_09680, O0235_11030.
3-Oxo-OPC4-CoA => (+)-7-Isojasmonic acid CoA. (+)-7-Isojasmonic acid CoA + Acetyl-CoA <=> CoA + 3-Oxo-OPC4-CoA (R07899, EC 2.3.1.16). Catalysed by acetyl-CoA acyltransferase: O0235_09680, O0235_11030.
